Carnitine metabolism in Limnobaculum parvum

Class: Amine and polyamine metabolism. Proteins placed by automatic annotation (unreviewed entries).

Member: crotonobetainyl-CoA hydratase (EC 4.2.1.149). Genes: caiD (HYN51_05060, A0A2Y9TWJ3)
  (R)-carnitinyl-CoA = crotonobetainyl-CoA + H2O [RHEA:28338]
Other members. Genes: fixB (HYN51_05090, A0A2Y9TW74)
